Organism: Marinobacter salsuginis. Proteins placed by automatic annotation (unreviewed entries).

Sub-pathway: sulfite from sulfate
Step 1 of 3: sulfate adenylyltransferase (EC 2.7.7.4). Genes: cysNC (MS5N3_06810, A0A5M3PK06), cysD (MS5N3_06800, A0A5M3PKC9)
  sulfate + ATP + H(+) = adenosine 5'-phosphosulfate + diphosphate [RHEA:18133]

Pathway: hydrogen sulfide biosynthesis (sulfur metabolism) in Marinobacter salsuginis.
